MapMan bin: Coenzyme metabolism > molybdenum cofactor biosynthesis > precursor Z biosynthesis > cyclic pyranopterin monophosphate synthase (CNX2)
Species: Calamus simplicifolius
Database: MapMan bin assignment (PLAZA 5.0)
Identifier: 7.1.1.1
Parent bin: Coenzyme metabolism > molybdenum cofactor biosynthesis > precursor Z biosynthesis

Genes assigned to this bin (3):
- CALSI_Maker00004943
- CALSI_Maker00004944
- CALSI_Maker00039855
